1,6-anhydro-N-acetylmuramate degradation in Acanthopleuribacter pedis

Class: Amino-sugar metabolism. Proteins placed by automatic annotation (unreviewed entries).

Member: anhydro-N-acetylmuramic acid kinase (EC 2.7.1.170). Genes: anmK (J3U88_07830, A0A8J7Q340)
  1,6-anhydro-N-acetyl-beta-muramate + ATP + H2O = N-acetyl-D-muramate 6-phosphate + ADP + H(+) [RHEA:24952]
